A KEGG organism pathway
Organism: Lates calcarifer (barramundi perch) (Eukaryotes > Animals > Fishes > other Teleostei)
The steps and any description are KEGG's general ones. This genome's genes are matched to them by orthology.

Genes
hspa1b (108876426): heat shock 70 kDa protein-like [K03283]
108877984: heat shock 70 kDa protein 1 [K03283]
hsc70 (108890440): heat shock cognate 71 kDa protein [K03283]
108892190: heat shock 70 kDa protein 1 [K03283]
108892212: heat shock 70 kDa protein 1-like [K03283]
hspa8 (108893338): LOW QUALITY PROTEIN: heat shock cognate 70 kDa protein [K03283]
108899774: heat shock cognate 71 kDa protein [K03283]
127138925: heat shock 70 kDa protein 1-like [K03283]
snw1 (108898069): SNW domain-containing protein 1 [K06063]
ppie (108898028): peptidyl-prolyl cis-trans isomerase E [K09564; EC 5.2.1.8]
ppih (108891685): peptidyl-prolyl cis-trans isomerase H [K09567; EC 5.2.1.8]
prpf19 (108899176): pre-mRNA-processing factor 19 [K10599; EC 2.3.2.27]
snrpb (108890716): small nuclear ribonucleoprotein-associated proteins B and B' isoform X1 [K11086]
snrpd1 (108898170): small nuclear ribonucleoprotein Sm D1 [K11087]
snrpd3l (108879194): small nuclear ribonucleoprotein D3 polypeptide, like [K11088]
snrpa (108900862): U1 small nuclear ribonucleoprotein A [K11091]
snrpa1 (108894182): U2 small nuclear ribonucleoprotein A' [K11092]
snrnp70 (108898485): U1 small nuclear ribonucleoprotein 70kDa [K11093]
snrpb2 (108888724): U2 small nuclear ribonucleoprotein B'' [K11094]
snrpc (108888085): U1 small nuclear ribonucleoprotein C [K11095]
snrpd2 (108879417): small nuclear ribonucleoprotein Sm D2 [K11096]
snrpe (108877526): small nuclear ribonucleoprotein E [K11097]
snrpf (108897575): small nuclear ribonucleoprotein F [K11098]
snrpg (108885161): small nuclear ribonucleoprotein G [K11099]
108887621: small nuclear ribonucleoprotein G [K11099]
sart1 (108893069): LOW QUALITY PROTEIN: U4/U6.U5 tri-snRNP-associated protein 1 [K11984]
lsm2 (108878872): smx5 [K12621]
lsm3 (108884373): snRNA-associated Sm-like protein LSm3 [K12622]
108894362: U6 snRNA-associated Sm-like protein LSm4 [K12623]
108902772: U6 snRNA-associated Sm-like protein LSm4 [K12623]
lsm5 (108885071): LOW QUALITY PROTEIN: U6 snRNA-associated Sm-like protein LSm5 [K12624]
lsm6 (108893056): U6 snRNA-associated Sm-like protein LSm6 [K12625]
lsm7 (108881162): U6 snRNA-associated Sm-like protein LSm7 [K12626]
lsm8 (108901404): LSM8 homolog, U6 small nuclear RNA associated [K12627]
prpf4 (108874608): U4/U6 small nuclear ribonucleoprotein PRP4 [K12662]
ppil1 (108889384): peptidyl-prolyl cis-trans isomerase-like 1 [K12733; EC 5.2.1.8]
hnrnpa1b (108876473): heterogeneous nuclear ribonucleoprotein A1b isoform X1 [K12741]
hnrnpa3 (108882980): heterogeneous nuclear ribonucleoprotein A3 [K12741]
ddx46 (108893344): probable ATP-dependent RNA helicase DDX46 isoform X1 [K12811; EC 5.6.2.7]
ddx39b (108896383): DEAD (Asp-Glu-Ala-Asp) box polypeptide 39B isoform X1 [K12812; EC 5.6.2.7]
dhx16 (108899551): pre-mRNA-splicing factor ATP-dependent RNA helicase DHX16 [K12813; EC 5.6.2.6]
dhx38 (108890626): pre-mRNA-splicing factor ATP-dependent RNA helicase PRP16 isoform X1 [K12815; EC 5.6.2.6]
cdc40 (108895635): pre-mRNA-processing factor 17 [K12816]
prpf18 (108875319): pre-mRNA-splicing factor 18 [K12817]
108885154: ATP-dependent RNA helicase DHX8 [K12818; EC 5.6.2.6]
108885155: ATP-dependent RNA helicase DHX8 [K12818; EC 5.6.2.6]
slu7 (108882947): pre-mRNA-processing factor SLU7 [K12819]
108892729: ATP-dependent RNA helicase DHX15 isoform X1 [K12820; EC 5.6.2.6]
108896499: ATP-dependent RNA helicase DHX15 [K12820; EC 5.6.2.6]
prpf40a (108901055): pre-mRNA-processing factor 40 [K12821]
rbm25b (108873464): RNA-binding protein 25 [K12822]
rbm25a (108886666): RNA-binding protein 25 [K12822]
108875925: probable ATP-dependent RNA helicase DDX5 [K12823; EC 5.6.2.7]
ddx5 (108898647): probable ATP-dependent RNA helicase DDX5 isoform X1 [K12823; EC 5.6.2.7]
tcerg1b (108893828): transcription elongation regulator 1 [K12824]
sf3a1 (108878420): splicing factor 3A subunit 1 [K12825]
sf3a2 (108883589): splicing factor 3A subunit 2 [K12826]
sf3a3 (108900281): splicing factor 3A subunit 3 [K12827]
sf3b1 (108888228): splicing factor 3B subunit 1 isoform X1 [K12828]
sf3b2 (108883591): splicing factor 3B subunit 2 [K12829]
sf3b3 (108901873): splicing factor 3B subunit 3 [K12830]
sf3b4 (108898197): splicing factor 3B subunit 4 [K12831]
sf3b5 (108897356): splicing factor 3B subunit 5 [K12832]
sf3b6 (108895851): pre-mRNA branch site protein p14 [K12833]
phf5a (108889114): PHD finger-like domain-containing protein 5A [K12834]
ddx42 (108880568): ATP-dependent RNA helicase DDX42 isoform X1 [K12835; EC 5.6.2.7]
u2af1 (108880435): splicing factor U2AF 35 kDa subunit [K12836]
108892873: splicing factor U2AF 35 kDa subunit [K12836]
108873373: splicing factor U2AF 65 kDa subunit [K12837]
u2af2a (108887303): splicing factor U2AF 65 kDa subunit [K12837]
puf60a (108884944): poly(U)-binding-splicing factor PUF60 [K12838]
108899992: poly(U)-binding-splicing factor PUF60 [K12838]
smndc1 (108897322): survival of motor neuron-related-splicing factor 30 [K12839]
rbm17 (108874266): splicing factor 45 [K12840]
cherp (108900698): calcium homeostasis endoplasmic reticulum protein [K12841]
u2surp (108881669): U2-associated protein SR140 [K12842]
zgc:163098 (108893474): U2-associated protein SR140 [K12842]
prpf3 (108885913): U4/U6 small nuclear ribonucleoprotein PRP3 [K12843]
prpf31 (108887273): U4/U6 small nuclear ribonucleoprotein PRP31 [K12844]
snu13b (108880776): SNU13 homolog, small nuclear ribonucleoprotein b (U4/U6.U5) [K12845]
snrnp27 (108878527): U4/U6.U5 tri-snRNP-associated protein 3 [K12846]
usp39 (108878594): U4/U6.U5 tri-snRNP-associated protein 2 [K12847]
zmat2 (108884085): U4/U6.U5 tri-snRNP component SNU23 [K12848]
prpf38a (108883434): pre-mRNA-splicing factor 38A [K12849]
prpf38b (108883562): pre-mRNA-splicing factor 38B [K12850]
eftud2 (108872773): 116 kDa U5 small nuclear ribonucleoprotein component [K12852]
snrnp200 (108878385): U5 small nuclear ribonucleoprotein 200 kDa helicase [K12854; EC 5.6.2.6]
prpf6 (108889515): pre-mRNA-processing factor 6 [K12855]
prpf8 (108890361): pre-mRNA-processing factor 8 [K12856]
snrnp40 (108897762): Prp8 binding protein [K12857]
ddx23 (108900205): probable ATP-dependent RNA helicase DDX23 [K12858; EC 5.6.2.7]
txnl4a (108900416): U5 snRNP protein, DIM1 family [K12859]
cdc5l (108872927): pre-mRNA-splicing factor CDC5/CEF1 [K12860]
bcas2 (108882614): pre-mRNA-splicing factor SPF27 [K12861]
plrg1 (108901665): pleiotropic regulator 1 [K12862]
cwc15 (108893125): protein CWC15 [K12863]
ctnnbl1 (108882651): beta-catenin-like protein 1 [K12864]
pqbp1 (108882183): polyglutamine-binding protein 1 [K12865]
wbp11 (108877634): WW domain-binding protein 11 [K12866]
xab2 (108902635): pre-mRNA-splicing factor SYF1 [K12867]
syf2 (108897970): pre-mRNA-splicing factor SYF2 [K12868]
crnkl1 (108872464): crooked neck-like protein 1 isoform X2 [K12869]
isy1 (108890678): pre-mRNA-splicing factor ISY1 [K12870]
ccdc12 (108891885): coiled-coil domain-containing protein 12 [K12871]
rbm22 (108899200): pre-mRNA-splicing factor RBM22/SLT11 [K12872]
bud31 (108877666): bud site selection protein 31 [K12873]
aqr (108874993): intron-binding protein aquarius [K12874]
acin1a (108883933): apoptotic chromatin condensation inducer in the nucleus [K12875]
acin1b (108903047): apoptotic chromatin condensation inducer 1b [K12875]
rbm8a (108899514): RNA-binding protein 8A [K12876]
magoh (108878925): protein mago nashi homolog [K12877]
108901682: protein mago nashi homolog [K12877]
thoc1 (108883338): THO complex subunit 1 [K12878]
thoc2 (108893425): THO complex subunit 2 [K12879]
thoc3 (108874587): THO complex subunit 3 [K12880]
alyref (108881046): THO complex subunit 4 [K12881]
108884547: THO complex subunit 4 [K12881]
ncbp1 (108885317): nuclear cap-binding protein subunit 1 [K12882]
ncbp2 (108876649): nuclear cap-binding protein subunit 2 [K12883]
hnrnpca (108884283): heterogeneous nuclear ribonucleoprotein C1/C2 [K12884]
hnrnpcb (108890855): heterogeneous nuclear ribonucleoprotein C1/C2 [K12884]
rbmx (108872557): heterogeneous nuclear ribonucleoprotein G [K12885]
hnrpkl (108873997): heterogeneous nuclear ribonucleoprotein K [K12886]
hnrnpk (108878244): heterogeneous nuclear ribonucleoprotein K [K12886]
hnrnpm (108881323): heterogeneous nuclear ribonucleoprotein M [K12887]
hnrnpub (108895790): heterogeneous nuclear ribonucleoprotein U [K12888]
srsf2a (108876277): LOW QUALITY PROTEIN: serine and arginine rich splicing factor 2a [K12891]
srsf3b (108886472): serine/arginine-rich splicing factor 3 [K12892]
srsf3a (108889351): serine/arginine-rich splicing factor 3 [K12892]
108886573: serine/arginine-rich splicing factor 4/5/6 [K12893]
srsf5a (108886708): serine/arginine-rich splicing factor 4/5/6 [K12893]
srsf5b (108887263): serine/arginine-rich splicing factor 4/5/6 [K12893]
108891668: serine/arginine-rich splicing factor 4/5/6 [K12893]
srsf4 (108899492): serine/arginine-rich splicing factor 4/5/6 [K12893]
srsf7a (108872709): serine/arginine-rich splicing factor 7 [K12896]
108882309: serine/arginine-rich splicing factor 7 [K12896]
108874860: transformer-2 protein homolog alpha isoform X1 [K12897]
tra2a (108877325): LOW QUALITY PROTEIN: transformer-2 protein homolog alpha [K12897]
tra2b (108901093): transformer-2 protein homolog beta isoform X1 [K12897]
108898960: serine/arginine-rich splicing factor 10 isoform X1 [K12900]
srsf10a (108899516): serine/arginine-rich splicing factor 10 isoform X1 [K12900]
eif4a3 (108882299): eukaryotic initiation factor 4A-III [K13025; EC 5.6.2.7]
sf1 (108879713): splicing factor 1 [K13095]
fus (108878172): RNA-binding protein FUS [K13098]
taf15 (108894793): RNA-binding protein FUS [K13098]
gpkow (108882094): G patch domain and KOW motifs-containing protein [K13101]
bud13 (108893954): pre-mRNA-splicing factor CWC26 [K13106]
108877268: RNA-binding motif protein, X-linked 2 [K13107]
snip1 (108899501): smad nuclear-interacting protein 1 [K13108]
thoc5 (108878735): THO complex subunit 5 homolog [K13174]
thoc6 (108891025): THO complex subunit 6 homolog [K13175]
thoc7 (108899666): THO complex subunit 7 homolog [K13176]
127139465: U1 spliceosomal RNA [K14276]
127139081: U2 spliceosomal RNA [K14277]
127139082: U2 spliceosomal RNA [K14277]
127139083: U2 spliceosomal RNA [K14277]
127139084: U2 spliceosomal RNA [K14277]
127139362: U2 spliceosomal RNA [K14277]
127139363: U2 spliceosomal RNA [K14277]
127139364: U2 spliceosomal RNA [K14277]
127139365: U2 spliceosomal RNA [K14277]
127139366: U2 spliceosomal RNA [K14277]
127139367: U2 spliceosomal RNA [K14277]
127139369: U2 spliceosomal RNA [K14277]
127139370: U2 spliceosomal RNA [K14277]
127139371: U2 spliceosomal RNA [K14277]
127139372: U2 spliceosomal RNA [K14277]
127139373: U2 spliceosomal RNA [K14277]
127139401: U2 spliceosomal RNA [K14277]
127139402: U2 spliceosomal RNA [K14277]
127139404: U2 spliceosomal RNA [K14277]
127139405: U2 spliceosomal RNA [K14277]
127139406: U2 spliceosomal RNA [K14277]
127139407: U2 spliceosomal RNA [K14277]
127139408: U2 spliceosomal RNA [K14277]
127139409: U2 spliceosomal RNA [K14277]
127139410: U2 spliceosomal RNA [K14277]
127139411: U2 spliceosomal RNA [K14277]
127139412: U2 spliceosomal RNA [K14277]
127139413: U2 spliceosomal RNA [K14277]
127139415: U2 spliceosomal RNA [K14277]
127139416: U2 spliceosomal RNA [K14277]
127139417: U2 spliceosomal RNA [K14277]
127139418: U2 spliceosomal RNA [K14277]
127139470: U2 spliceosomal RNA [K14277]
127139471: U2 spliceosomal RNA [K14277]
127139472: U2 spliceosomal RNA [K14277]
127139473: U2 spliceosomal RNA [K14277]
127139475: U2 spliceosomal RNA [K14277]
127139476: U2 spliceosomal RNA [K14277]
127139477: U2 spliceosomal RNA [K14277]
127139478: U2 spliceosomal RNA [K14277]
127139479: U2 spliceosomal RNA [K14277]
127139480: U2 spliceosomal RNA [K14277]
127139481: U2 spliceosomal RNA [K14277]
127139482: U2 spliceosomal RNA [K14277]
127139483: U2 spliceosomal RNA [K14277]
127139484: U2 spliceosomal RNA [K14277]
127139486: U2 spliceosomal RNA [K14277]
127139487: U2 spliceosomal RNA [K14277]
127139488: U2 spliceosomal RNA [K14277]
127139489: U2 spliceosomal RNA [K14277]
127139490: U2 spliceosomal RNA [K14277]
127139491: U2 spliceosomal RNA [K14277]
127139509: U2 spliceosomal RNA [K14277]
127139510: U2 spliceosomal RNA [K14277]
127139511: U2 spliceosomal RNA [K14277]
127139512: U2 spliceosomal RNA [K14277]
127139514: U2 spliceosomal RNA [K14277]
127139515: U2 spliceosomal RNA [K14277]
127139516: U2 spliceosomal RNA [K14277]
127139517: U2 spliceosomal RNA [K14277]
127139518: U2 spliceosomal RNA [K14277]
127139519: U2 spliceosomal RNA [K14277]
127139520: U2 spliceosomal RNA [K14277]
127139541: U2 spliceosomal RNA [K14277]
127139542: U2 spliceosomal RNA [K14277]
127139543: U2 spliceosomal RNA [K14277]
127139544: U2 spliceosomal RNA [K14277]
127139545: U2 spliceosomal RNA [K14277]
127139547: U2 spliceosomal RNA [K14277]
127139548: U2 spliceosomal RNA [K14277]
127139549: U2 spliceosomal RNA [K14277]
127139858: U2 spliceosomal RNA [K14277]
127139859: U2 spliceosomal RNA [K14277]
127139860: U2 spliceosomal RNA [K14277]
127139861: U2 spliceosomal RNA [K14277]
127139862: U2 spliceosomal RNA [K14277]
127139863: U2 spliceosomal RNA [K14277]
127139864: U2 spliceosomal RNA [K14277]
127139866: U2 spliceosomal RNA [K14277]
127139867: U2 spliceosomal RNA [K14277]
127139868: U2 spliceosomal RNA [K14277]
127139948: U2 spliceosomal RNA [K14277]
127139949: U2 spliceosomal RNA [K14277]
127139950: U2 spliceosomal RNA [K14277]
127139951: U2 spliceosomal RNA [K14277]
127139952: U2 spliceosomal RNA [K14277]
127139953: U2 spliceosomal RNA [K14277]
127139954: U2 spliceosomal RNA [K14277]
127139955: U2 spliceosomal RNA [K14277]
127139956: U2 spliceosomal RNA [K14277]
127139958: U2 spliceosomal RNA [K14277]
127139959: U2 spliceosomal RNA [K14277]
127139960: U2 spliceosomal RNA [K14277]
127139961: U2 spliceosomal RNA [K14277]
127139962: U2 spliceosomal RNA [K14277]
127139963: U2 spliceosomal RNA [K14277]
127139964: U2 spliceosomal RNA [K14277]
127139965: U2 spliceosomal RNA [K14277]
127139966: U2 spliceosomal RNA [K14277]
127139967: U2 spliceosomal RNA [K14277]
127139969: U2 spliceosomal RNA [K14277]
127139970: U2 spliceosomal RNA [K14277]
127139971: U2 spliceosomal RNA [K14277]
127139972: U2 spliceosomal RNA [K14277]
127139973: U2 spliceosomal RNA [K14277]
127139978: U2 spliceosomal RNA [K14277]
127139979: U2 spliceosomal RNA [K14277]
127139980: U2 spliceosomal RNA [K14277]
127139981: U2 spliceosomal RNA [K14277]
127139982: U2 spliceosomal RNA [K14277]
127139983: U2 spliceosomal RNA [K14277]
127139984: U2 spliceosomal RNA [K14277]
127140012: U2 spliceosomal RNA [K14277]
127140013: U2 spliceosomal RNA [K14277]
127140014: U2 spliceosomal RNA [K14277]
127140015: U2 spliceosomal RNA [K14277]
127140016: U2 spliceosomal RNA [K14277]
127140017: U2 spliceosomal RNA [K14277]
127140018: U2 spliceosomal RNA [K14277]
127140019: U2 spliceosomal RNA [K14277]
127140021: U2 spliceosomal RNA [K14277]
127140022: U2 spliceosomal RNA [K14277]
127140023: U2 spliceosomal RNA [K14277]
127140024: U2 spliceosomal RNA [K14277]
127140025: U2 spliceosomal RNA [K14277]
127140026: U2 spliceosomal RNA [K14277]
127140027: U2 spliceosomal RNA [K14277]
127140028: U2 spliceosomal RNA [K14277]
127140053: U2 spliceosomal RNA [K14277]
127140054: U2 spliceosomal RNA [K14277]
127140055: U2 spliceosomal RNA [K14277]
127140056: U2 spliceosomal RNA [K14277]
127140057: U2 spliceosomal RNA [K14277]
127140058: U2 spliceosomal RNA [K14277]
127140060: U2 spliceosomal RNA [K14277]
127140061: U2 spliceosomal RNA [K14277]
127140093: U2 spliceosomal RNA [K14277]
127140094: U2 spliceosomal RNA [K14277]
127140095: U2 spliceosomal RNA [K14277]
127140096: U2 spliceosomal RNA [K14277]
127140123: U2 spliceosomal RNA [K14277]
127140124: U2 spliceosomal RNA [K14277]
127140125: U2 spliceosomal RNA [K14277]
127140126: U2 spliceosomal RNA [K14277]
127140127: U2 spliceosomal RNA [K14277]
127140128: U2 spliceosomal RNA [K14277]
127140129: U2 spliceosomal RNA [K14277]
127140130: U2 spliceosomal RNA [K14277]
127140132: U2 spliceosomal RNA [K14277]
127140133: U2 spliceosomal RNA [K14277]
127140134: U2 spliceosomal RNA [K14277]
127140135: U2 spliceosomal RNA [K14277]
127140136: U2 spliceosomal RNA [K14277]
127140137: U2 spliceosomal RNA [K14277]
127140138: U2 spliceosomal RNA [K14277]
127140163: U2 spliceosomal RNA [K14277]
127140164: U2 spliceosomal RNA [K14277]
127140165: U2 spliceosomal RNA [K14277]
127140166: U2 spliceosomal RNA [K14277]
127140167: U2 spliceosomal RNA [K14277]
127140282: U2 spliceosomal RNA [K14277]
127140283: U2 spliceosomal RNA [K14277]
127140284: U2 spliceosomal RNA [K14277]
127140285: U2 spliceosomal RNA [K14277]
127140286: U2 spliceosomal RNA [K14277]
127140308: U2 spliceosomal RNA [K14277]
127140309: U2 spliceosomal RNA [K14277]
127140310: U2 spliceosomal RNA [K14277]
127140311: U2 spliceosomal RNA [K14277]
127140312: U2 spliceosomal RNA [K14277]
127140313: U2 spliceosomal RNA [K14277]
127140315: U2 spliceosomal RNA [K14277]
127140340: U2 spliceosomal RNA [K14277]
127140341: U2 spliceosomal RNA [K14277]
127140342: U2 spliceosomal RNA [K14277]
127140343: U2 spliceosomal RNA [K14277]
127140344: U2 spliceosomal RNA [K14277]
127140345: U2 spliceosomal RNA [K14277]
127140346: U2 spliceosomal RNA [K14277]
127140347: U2 spliceosomal RNA [K14277]
127140348: U2 spliceosomal RNA [K14277]
127140350: U2 spliceosomal RNA [K14277]
127140351: U2 spliceosomal RNA [K14277]
127140352: U2 spliceosomal RNA [K14277]
127140353: U2 spliceosomal RNA [K14277]
127140354: U2 spliceosomal RNA [K14277]
127140355: U2 spliceosomal RNA [K14277]
127140356: U2 spliceosomal RNA [K14277]
127140381: U2 spliceosomal RNA [K14277]
127140382: U2 spliceosomal RNA [K14277]
127140383: U2 spliceosomal RNA [K14277]
127140384: U2 spliceosomal RNA [K14277]
127140385: U2 spliceosomal RNA [K14277]
127140386: U2 spliceosomal RNA [K14277]
127140388: U2 spliceosomal RNA [K14277]
127140389: U2 spliceosomal RNA [K14277]
127140390: U2 spliceosomal RNA [K14277]
127140406: U2 spliceosomal RNA [K14277]
127140407: U2 spliceosomal RNA [K14277]
127140408: U2 spliceosomal RNA [K14277]
127140419: U2 spliceosomal RNA [K14277]
127140425: U2 spliceosomal RNA [K14277]
127140426: U2 spliceosomal RNA [K14277]
127140427: U2 spliceosomal RNA [K14277]
127140428: U2 spliceosomal RNA [K14277]
127140429: U2 spliceosomal RNA [K14277]
127140430: U2 spliceosomal RNA [K14277]
127140432: U2 spliceosomal RNA [K14277]
127140433: U2 spliceosomal RNA [K14277]
127140434: U2 spliceosomal RNA [K14277]
127140458: U2 spliceosomal RNA [K14277]
127140460: U2 spliceosomal RNA [K14277]
127140461: U2 spliceosomal RNA [K14277]
127140462: U2 spliceosomal RNA [K14277]
127140463: U2 spliceosomal RNA [K14277]
127140464: U2 spliceosomal RNA [K14277]
127140465: U2 spliceosomal RNA [K14277]
127140466: U2 spliceosomal RNA [K14277]
127140467: U2 spliceosomal RNA [K14277]
127140468: U2 spliceosomal RNA [K14277]
127140469: U2 spliceosomal RNA [K14277]
127140471: U2 spliceosomal RNA [K14277]
127140472: U2 spliceosomal RNA [K14277]
127140563: U2 spliceosomal RNA [K14277]
127140564: U2 spliceosomal RNA [K14277]
127140565: U2 spliceosomal RNA [K14277]
127140566: U2 spliceosomal RNA [K14277]
127140567: U2 spliceosomal RNA [K14277]
127140569: U2 spliceosomal RNA [K14277]
127140570: U2 spliceosomal RNA [K14277]
127140571: U2 spliceosomal RNA [K14277]
127140572: U2 spliceosomal RNA [K14277]
127140591: U2 spliceosomal RNA [K14277]
127140592: U2 spliceosomal RNA [K14277]
127140593: U2 spliceosomal RNA [K14277]
127140594: U2 spliceosomal RNA [K14277]
127140595: U2 spliceosomal RNA [K14277]
127140596: U2 spliceosomal RNA [K14277]
127140612: U2 spliceosomal RNA [K14277]
127140613: U2 spliceosomal RNA [K14277]
127140614: U2 spliceosomal RNA [K14277]
127140615: U2 spliceosomal RNA [K14277]
127140616: U2 spliceosomal RNA [K14277]
127140631: U2 spliceosomal RNA [K14277]
127140632: U2 spliceosomal RNA [K14277]
127140633: U2 spliceosomal RNA [K14277]
127140634: U2 spliceosomal RNA [K14277]
127140635: U2 spliceosomal RNA [K14277]
127140636: U2 spliceosomal RNA [K14277]
127140638: U2 spliceosomal RNA [K14277]
127140639: U2 spliceosomal RNA [K14277]
127140659: U2 spliceosomal RNA [K14277]
127140660: U2 spliceosomal RNA [K14277]
127140661: U2 spliceosomal RNA [K14277]
127140662: U2 spliceosomal RNA [K14277]
127140664: U2 spliceosomal RNA [K14277]
127140665: U2 spliceosomal RNA [K14277]
127140666: U2 spliceosomal RNA [K14277]
127140667: U2 spliceosomal RNA [K14277]
127140668: U2 spliceosomal RNA [K14277]
127140669: U2 spliceosomal RNA [K14277]
127140692: U2 spliceosomal RNA [K14277]
127140693: U2 spliceosomal RNA [K14277]
127140694: U2 spliceosomal RNA [K14277]
127140695: U2 spliceosomal RNA [K14277]
127140697: U2 spliceosomal RNA [K14277]
127140698: U2 spliceosomal RNA [K14277]
127140699: U2 spliceosomal RNA [K14277]
127140700: U2 spliceosomal RNA [K14277]
127140701: U2 spliceosomal RNA [K14277]
127140702: U2 spliceosomal RNA [K14277]
127140703: U2 spliceosomal RNA [K14277]
127140704: U2 spliceosomal RNA [K14277]
127140731: U2 spliceosomal RNA [K14277]
127140733: U2 spliceosomal RNA [K14277]
127140734: U2 spliceosomal RNA [K14277]
127140735: U2 spliceosomal RNA [K14277]
127140736: U2 spliceosomal RNA [K14277]
127140737: U2 spliceosomal RNA [K14277]
127140738: U2 spliceosomal RNA [K14277]
127140739: U2 spliceosomal RNA [K14277]
127140740: U2 spliceosomal RNA [K14277]
127140741: U2 spliceosomal RNA [K14277]
127140742: U2 spliceosomal RNA [K14277]
127140744: U2 spliceosomal RNA [K14277]
127140745: U2 spliceosomal RNA [K14277]
127140746: U2 spliceosomal RNA [K14277]
127140747: U2 spliceosomal RNA [K14277]
127140775: U2 spliceosomal RNA [K14277]
127140776: U2 spliceosomal RNA [K14277]
127140778: U2 spliceosomal RNA [K14277]
127140779: U2 spliceosomal RNA [K14277]
127140780: U2 spliceosomal RNA [K14277]
127140781: U2 spliceosomal RNA [K14277]
127140782: U2 spliceosomal RNA [K14277]
127140783: U2 spliceosomal RNA [K14277]
127140784: U2 spliceosomal RNA [K14277]
127140785: U2 spliceosomal RNA [K14277]
127140786: U2 spliceosomal RNA [K14277]
127140787: U2 spliceosomal RNA [K14277]
127140789: U2 spliceosomal RNA [K14277]
127140790: U2 spliceosomal RNA [K14277]
127140924: U2 spliceosomal RNA [K14277]
127140925: U2 spliceosomal RNA [K14277]
127140926: U2 spliceosomal RNA [K14277]
127140938: U2 spliceosomal RNA [K14277]
127142070: U2 spliceosomal RNA [K14277]
127142071: U2 spliceosomal RNA [K14277]
127142072: U2 spliceosomal RNA [K14277]
127142073: U2 spliceosomal RNA [K14277]
127142076: U2 spliceosomal RNA [K14277]
127142077: U2 spliceosomal RNA [K14277]
127142078: U2 spliceosomal RNA [K14277]
127142079: U2 spliceosomal RNA [K14277]
127142080: U2 spliceosomal RNA [K14277]
127142081: U2 spliceosomal RNA [K14277]
127142082: U2 spliceosomal RNA [K14277]
127142105: U2 spliceosomal RNA [K14277]
127142106: U2 spliceosomal RNA [K14277]
127142107: U2 spliceosomal RNA [K14277]
127142108: U2 spliceosomal RNA [K14277]
127142109: U2 spliceosomal RNA [K14277]
127142110: U2 spliceosomal RNA [K14277]
127142111: U2 spliceosomal RNA [K14277]
127142113: U2 spliceosomal RNA [K14277]
127142114: U2 spliceosomal RNA [K14277]
127142689: U2 spliceosomal RNA [K14277]
127143139: U2 spliceosomal RNA [K14277]
127139223: U5 spliceosomal RNA [K14279]
127139224: U5 spliceosomal RNA [K14279]
127139225: U5 spliceosomal RNA [K14279]
127139376: U5 spliceosomal RNA [K14279]
127139377: U5 spliceosomal RNA [K14279]
127139378: U5 spliceosomal RNA [K14279]
127139380: U5 spliceosomal RNA [K14279]
127139381: U5 spliceosomal RNA [K14279]
127139382: U5 spliceosomal RNA [K14279]
127139383: U5 spliceosomal RNA [K14279]
127139384: U5 spliceosomal RNA [K14279]
127139385: U5 spliceosomal RNA [K14279]
127139421: U5 spliceosomal RNA [K14279]
127139422: U5 spliceosomal RNA [K14279]
127139423: U5 spliceosomal RNA [K14279]
127139424: U5 spliceosomal RNA [K14279]
127139426: U5 spliceosomal RNA [K14279]
127139427: U5 spliceosomal RNA [K14279]
127139428: U5 spliceosomal RNA [K14279]
127139429: U5 spliceosomal RNA [K14279]
127139430: U5 spliceosomal RNA [K14279]
127139431: U5 spliceosomal RNA [K14279]
127139432: U5 spliceosomal RNA [K14279]
127139433: U5 spliceosomal RNA [K14279]
127139434: U5 spliceosomal RNA [K14279]
127139435: U5 spliceosomal RNA [K14279]
127139442: U5 spliceosomal RNA [K14279]
127139443: U5 spliceosomal RNA [K14279]
127139444: U5 spliceosomal RNA [K14279]
127139445: U5 spliceosomal RNA [K14279]
127139446: U5 spliceosomal RNA [K14279]
127139448: U5 spliceosomal RNA [K14279]
127139449: U5 spliceosomal RNA [K14279]
127139450: U5 spliceosomal RNA [K14279]
127139451: U5 spliceosomal RNA [K14279]
127139452: U5 spliceosomal RNA [K14279]
127139453: U5 spliceosomal RNA [K14279]
127139492: U5 spliceosomal RNA [K14279]
127139493: U5 spliceosomal RNA [K14279]
127139494: U5 spliceosomal RNA [K14279]
127139495: U5 spliceosomal RNA [K14279]
127139497: U5 spliceosomal RNA [K14279]
127139498: U5 spliceosomal RNA [K14279]
127139499: U5 spliceosomal RNA [K14279]
127139500: U5 spliceosomal RNA [K14279]
127139501: U5 spliceosomal RNA [K14279]
127139521: U5 spliceosomal RNA [K14279]
127139522: U5 spliceosomal RNA [K14279]
127139523: U5 spliceosomal RNA [K14279]
127139525: U5 spliceosomal RNA [K14279]
127139526: U5 spliceosomal RNA [K14279]
127139527: U5 spliceosomal RNA [K14279]
127139528: U5 spliceosomal RNA [K14279]
127139529: U5 spliceosomal RNA [K14279]
127139531: U5 spliceosomal RNA [K14279]
127139550: U5 spliceosomal RNA [K14279]
127139551: U5 spliceosomal RNA [K14279]
127139552: U5 spliceosomal RNA [K14279]
127139553: U5 spliceosomal RNA [K14279]
127139554: U5 spliceosomal RNA [K14279]
127139555: U5 spliceosomal RNA [K14279]
127139556: U5 spliceosomal RNA [K14279]
127139558: U5 spliceosomal RNA [K14279]
127139585: U5 spliceosomal RNA [K14279]
127139872: U5 spliceosomal RNA [K14279]
127139873: U5 spliceosomal RNA [K14279]
127139874: U5 spliceosomal RNA [K14279]
127139875: U5 spliceosomal RNA [K14279]
127139877: U5 spliceosomal RNA [K14279]
127139878: U5 spliceosomal RNA [K14279]
127139879: U5 spliceosomal RNA [K14279]
127139899: U5 spliceosomal RNA [K14279]
127139900: U5 spliceosomal RNA [K14279]
127139901: U5 spliceosomal RNA [K14279]
127139902: U5 spliceosomal RNA [K14279]
127139903: U5 spliceosomal RNA [K14279]
127139904: U5 spliceosomal RNA [K14279]
127139905: U5 spliceosomal RNA [K14279]
127139906: U5 spliceosomal RNA [K14279]
127139907: U5 spliceosomal RNA [K14279]
127139908: U5 spliceosomal RNA [K14279]
127139910: U5 spliceosomal RNA [K14279]
127139911: U5 spliceosomal RNA [K14279]
127139912: U5 spliceosomal RNA [K14279]
127139913: U5 spliceosomal RNA [K14279]
127139914: U5 spliceosomal RNA [K14279]
127139915: U5 spliceosomal RNA [K14279]
127139916: U5 spliceosomal RNA [K14279]
127139917: U5 spliceosomal RNA [K14279]
127139918: U5 spliceosomal RNA [K14279]
127139919: U5 spliceosomal RNA [K14279]
127139921: U5 spliceosomal RNA [K14279]
127139922: U5 spliceosomal RNA [K14279]
127139923: U5 spliceosomal RNA [K14279]
127139924: U5 spliceosomal RNA [K14279]
127139925: U5 spliceosomal RNA [K14279]
127139926: U5 spliceosomal RNA [K14279]
127139927: U5 spliceosomal RNA [K14279]
127139986: U5 spliceosomal RNA [K14279]
127139989: U5 spliceosomal RNA [K14279]
127139990: U5 spliceosomal RNA [K14279]
127139991: U5 spliceosomal RNA [K14279]
127139992: U5 spliceosomal RNA [K14279]
127139993: U5 spliceosomal RNA [K14279]
127140029: U5 spliceosomal RNA [K14279]
127140030: U5 spliceosomal RNA [K14279]
127140032: U5 spliceosomal RNA [K14279]
127140033: U5 spliceosomal RNA [K14279]
127140034: U5 spliceosomal RNA [K14279]
127140035: U5 spliceosomal RNA [K14279]
127140036: U5 spliceosomal RNA [K14279]
127140037: U5 spliceosomal RNA [K14279]
127140038: U5 spliceosomal RNA [K14279]
127140039: U5 spliceosomal RNA [K14279]
127140040: U5 spliceosomal RNA [K14279]
127140041: U5 spliceosomal RNA [K14279]
127140043: U5 spliceosomal RNA [K14279]
127140044: U5 spliceosomal RNA [K14279]
127140046: U5 spliceosomal RNA [K14279]
127140047: U5 spliceosomal RNA [K14279]
127140063: U5 spliceosomal RNA [K14279]
127140064: U5 spliceosomal RNA [K14279]
127140065: U5 spliceosomal RNA [K14279]
127140066: U5 spliceosomal RNA [K14279]
127140067: U5 spliceosomal RNA [K14279]
127140068: U5 spliceosomal RNA [K14279]
127140069: U5 spliceosomal RNA [K14279]
127140071: U5 spliceosomal RNA [K14279]
127140099: U5 spliceosomal RNA [K14279]
127140100: U5 spliceosomal RNA [K14279]
127140101: U5 spliceosomal RNA [K14279]
127140103: U5 spliceosomal RNA [K14279]
127140104: U5 spliceosomal RNA [K14279]
127140105: U5 spliceosomal RNA [K14279]
127140139: U5 spliceosomal RNA [K14279]
127140140: U5 spliceosomal RNA [K14279]
127140141: U5 spliceosomal RNA [K14279]
127140143: U5 spliceosomal RNA [K14279]
127140144: U5 spliceosomal RNA [K14279]
127140145: U5 spliceosomal RNA [K14279]
127140146: U5 spliceosomal RNA [K14279]
127140147: U5 spliceosomal RNA [K14279]
127140148: U5 spliceosomal RNA [K14279]
127140149: U5 spliceosomal RNA [K14279]
127140150: U5 spliceosomal RNA [K14279]
127140151: U5 spliceosomal RNA [K14279]
127140152: U5 spliceosomal RNA [K14279]
127140155: U5 spliceosomal RNA [K14279]
127140170: U5 spliceosomal RNA [K14279]
127140171: U5 spliceosomal RNA [K14279]
127140173: U5 spliceosomal RNA [K14279]
127140174: U5 spliceosomal RNA [K14279]
127140175: U5 spliceosomal RNA [K14279]
127140176: U5 spliceosomal RNA [K14279]
127140177: U5 spliceosomal RNA [K14279]
127140289: U5 spliceosomal RNA [K14279]
127140290: U5 spliceosomal RNA [K14279]
127140292: U5 spliceosomal RNA [K14279]
127140293: U5 spliceosomal RNA [K14279]
127140294: U5 spliceosomal RNA [K14279]
127140302: U5 spliceosomal RNA [K14279]
127140316: U5 spliceosomal RNA [K14279]
127140317: U5 spliceosomal RNA [K14279]
127140318: U5 spliceosomal RNA [K14279]
127140319: U5 spliceosomal RNA [K14279]
127140320: U5 spliceosomal RNA [K14279]
127140321: U5 spliceosomal RNA [K14279]
127140358: U5 spliceosomal RNA [K14279]
127140359: U5 spliceosomal RNA [K14279]
127140361: U5 spliceosomal RNA [K14279]
127140362: U5 spliceosomal RNA [K14279]
127140363: U5 spliceosomal RNA [K14279]
127140364: U5 spliceosomal RNA [K14279]
127140365: U5 spliceosomal RNA [K14279]
127140366: U5 spliceosomal RNA [K14279]
127140367: U5 spliceosomal RNA [K14279]
127140368: U5 spliceosomal RNA [K14279]
127140369: U5 spliceosomal RNA [K14279]
127140370: U5 spliceosomal RNA [K14279]
127140372: U5 spliceosomal RNA [K14279]
127140373: U5 spliceosomal RNA [K14279]
127140374: U5 spliceosomal RNA [K14279]
127140392: U5 spliceosomal RNA [K14279]
127140393: U5 spliceosomal RNA [K14279]
127140394: U5 spliceosomal RNA [K14279]
127140395: U5 spliceosomal RNA [K14279]
127140396: U5 spliceosomal RNA [K14279]
127140397: U5 spliceosomal RNA [K14279]
127140401: U5 spliceosomal RNA [K14279]
127140411: U5 spliceosomal RNA [K14279]
127140412: U5 spliceosomal RNA [K14279]
127140413: U5 spliceosomal RNA [K14279]
127140414: U5 spliceosomal RNA [K14279]
127140435: U5 spliceosomal RNA [K14279]
127140436: U5 spliceosomal RNA [K14279]
127140437: U5 spliceosomal RNA [K14279]
127140438: U5 spliceosomal RNA [K14279]
127140439: U5 spliceosomal RNA [K14279]
127140440: U5 spliceosomal RNA [K14279]
127140441: U5 spliceosomal RNA [K14279]
127140443: U5 spliceosomal RNA [K14279]
127140444: U5 spliceosomal RNA [K14279]
127140445: U5 spliceosomal RNA [K14279]
127140473: U5 spliceosomal RNA [K14279]
127140474: U5 spliceosomal RNA [K14279]
127140475: U5 spliceosomal RNA [K14279]
127140476: U5 spliceosomal RNA [K14279]
127140477: U5 spliceosomal RNA [K14279]
127140478: U5 spliceosomal RNA [K14279]
127140479: U5 spliceosomal RNA [K14279]
127140480: U5 spliceosomal RNA [K14279]
127140482: U5 spliceosomal RNA [K14279]
127140483: U5 spliceosomal RNA [K14279]
127140485: U5 spliceosomal RNA [K14279]
127140487: U5 spliceosomal RNA [K14279]
127140574: U5 spliceosomal RNA [K14279]
127140575: U5 spliceosomal RNA [K14279]
127140576: U5 spliceosomal RNA [K14279]
127140577: U5 spliceosomal RNA [K14279]
127140578: U5 spliceosomal RNA [K14279]
127140580: U5 spliceosomal RNA [K14279]
127140582: U5 spliceosomal RNA [K14279]
127140583: U5 spliceosomal RNA [K14279]
127140584: U5 spliceosomal RNA [K14279]
127140600: U5 spliceosomal RNA [K14279]
127140601: U5 spliceosomal RNA [K14279]
127140602: U5 spliceosomal RNA [K14279]
127140603: U5 spliceosomal RNA [K14279]
127140604: U5 spliceosomal RNA [K14279]
127140605: U5 spliceosomal RNA [K14279]
127140606: U5 spliceosomal RNA [K14279]
127140617: U5 spliceosomal RNA [K14279]
127140618: U5 spliceosomal RNA [K14279]
127140619: U5 spliceosomal RNA [K14279]
127140620: U5 spliceosomal RNA [K14279]
127140622: U5 spliceosomal RNA [K14279]
127140641: U5 spliceosomal RNA [K14279]
127140642: U5 spliceosomal RNA [K14279]
127140643: U5 spliceosomal RNA [K14279]
127140644: U5 spliceosomal RNA [K14279]
127140645: U5 spliceosomal RNA [K14279]
127140646: U5 spliceosomal RNA [K14279]
127140647: U5 spliceosomal RNA [K14279]
127140649: U5 spliceosomal RNA [K14279]
127140671: U5 spliceosomal RNA [K14279]
127140672: U5 spliceosomal RNA [K14279]
127140673: U5 spliceosomal RNA [K14279]
127140675: U5 spliceosomal RNA [K14279]
127140676: U5 spliceosomal RNA [K14279]
127140677: U5 spliceosomal RNA [K14279]
127140678: U5 spliceosomal RNA [K14279]
127140679: U5 spliceosomal RNA [K14279]
127140680: U5 spliceosomal RNA [K14279]
127140682: U5 spliceosomal RNA [K14279]
127140706: U5 spliceosomal RNA [K14279]
127140708: U5 spliceosomal RNA [K14279]
127140709: U5 spliceosomal RNA [K14279]
127140710: U5 spliceosomal RNA [K14279]
127140711: U5 spliceosomal RNA [K14279]
127140712: U5 spliceosomal RNA [K14279]
127140713: U5 spliceosomal RNA [K14279]
127140714: U5 spliceosomal RNA [K14279]
127140715: U5 spliceosomal RNA [K14279]
127140716: U5 spliceosomal RNA [K14279]
127140717: U5 spliceosomal RNA [K14279]
127140748: U5 spliceosomal RNA [K14279]
127140749: U5 spliceosomal RNA [K14279]
127140750: U5 spliceosomal RNA [K14279]
127140751: U5 spliceosomal RNA [K14279]
127140752: U5 spliceosomal RNA [K14279]
127140753: U5 spliceosomal RNA [K14279]
127140755: U5 spliceosomal RNA [K14279]
127140756: U5 spliceosomal RNA [K14279]
127140757: U5 spliceosomal RNA [K14279]
127140758: U5 spliceosomal RNA [K14279]
127140759: U5 spliceosomal RNA [K14279]
127140760: U5 spliceosomal RNA [K14279]
127140761: U5 spliceosomal RNA [K14279]
127140762: U5 spliceosomal RNA [K14279]
127140764: U5 spliceosomal RNA [K14279]
127140791: U5 spliceosomal RNA [K14279]
127140792: U5 spliceosomal RNA [K14279]
127140793: U5 spliceosomal RNA [K14279]
127140794: U5 spliceosomal RNA [K14279]
127140795: U5 spliceosomal RNA [K14279]
127140796: U5 spliceosomal RNA [K14279]
127140797: U5 spliceosomal RNA [K14279]
127140798: U5 spliceosomal RNA [K14279]
127140800: U5 spliceosomal RNA [K14279]
127140801: U5 spliceosomal RNA [K14279]
127140802: U5 spliceosomal RNA [K14279]
127140803: U5 spliceosomal RNA [K14279]
127140804: U5 spliceosomal RNA [K14279]
127140884: U5 spliceosomal RNA [K14279]
127140929: U5 spliceosomal RNA [K14279]
127140930: U5 spliceosomal RNA [K14279]
127140931: U5 spliceosomal RNA [K14279]
127140932: U5 spliceosomal RNA [K14279]
127140940: U5 spliceosomal RNA [K14279]
127141895: U5 spliceosomal RNA [K14279]
127142085: U5 spliceosomal RNA [K14279]
127142087: U5 spliceosomal RNA [K14279]
127142088: U5 spliceosomal RNA [K14279]
127142089: U5 spliceosomal RNA [K14279]
127142090: U5 spliceosomal RNA [K14279]
127142092: U5 spliceosomal RNA [K14279]
127142093: U5 spliceosomal RNA [K14279]
127142094: U5 spliceosomal RNA [K14279]
127142096: U5 spliceosomal RNA [K14279]
127142117: U5 spliceosomal RNA [K14279]
127142118: U5 spliceosomal RNA [K14279]
127142119: U5 spliceosomal RNA [K14279]
127142121: U5 spliceosomal RNA [K14279]
127142122: U5 spliceosomal RNA [K14279]
127142147: U5 spliceosomal RNA [K14279]
127142614: U5 spliceosomal RNA [K14279]
127142619: U5 spliceosomal RNA [K14279]
casc3 (108882395): protein CASC3 [K14323]
srsf9 (108879861): serine/arginine-rich splicing factor 9 [K21123]
cwc25 (108884533): pre-mRNA-splicing factor CWC25 [K28450]
yju2 (108874931): splicing factor YJU2 [K28527]

This pathway is Spliceosome - Lates calcarifer (barramundi perch).
KEGG pathway lcf03040
Class: Genetic Information Processing > Transcription
